Organism: Hyphomonas atlantica. Proteins placed by automatic annotation (unreviewed entries).

Member: glycerol-3-phosphate dehydrogenase [NAD(P)(+)] (EC 1.1.1.94); glycerol-3-phosphate dehydrogenase (NAD(+)) (EC 1.1.1.8). Genes: gpsA (HY36_00010, A0A059EB62)
  sn-glycerol 3-phosphate + NAD(+) = dihydroxyacetone phosphate + NADH + H(+) [RHEA:11092]
  sn-glycerol 3-phosphate + NADP(+) = dihydroxyacetone phosphate + NADPH + H(+) [RHEA:11096]

Pathway: glycerophospholipid metabolism (membrane lipid metabolism) in Hyphomonas atlantica.
